Path2Models BMID000000141258: Dioxin degradation
Organism: Ustilago maydis (strain 521 / FGSC 9021)
1 reaction and 3 genes.
The model assigns no subsystems; reactions are grouped by the KEGG pathway of their KEGG reaction, so a group may be only a fragment of its pathway. Arrows are two-way because the pipeline did not curate directions.

reaction | equation | compartment | EC | gene rule | PMID
salicylate,NADH:oxygen oxidoreductase (1-hydroxylating, decarboxylating) | 2 H(+) + NADH(2-) + salicylate + dioxygen ⇌ CO(2) + catechol + H2O + NAD(+) | intracellular | 1.14.13.1 | UM03408_1 or UM05230_1 or UM05967_1 | -